One subsystem of Hypericibacter-adhaerens (paromita98/RECONSTRUCTION-OF-GENOME-SCALE-METABOLIC-MODEL), a genome-scale metabolic model of Hypericibacter adhaerens: 8 reactions and 2 genes.

1. sn-Glycerol-3-phosphate:NAD+ 2-oxidoreductase, EC 1.1.1.94
   H+ + NADH + Glycerone-phosphate → NAD + Glycerol-3-phosphate  (cytosol)
   Genes: NZ_CP042582_1_5741776_5740808
   KEGG R00842; MetaNetX MNXR99876

2. glycerol-3-phosphate dehydrogenase (menaquinone 7), EC 1.1.5.3
   Glycerol-3-phosphate + Menaquinone 7 → Glycerone-phosphate + mql7  (cytosol)
   Genes: NZ_CP042582_1_4623263_4621779

3. sn-glycerol 3-phosphate:ubiquinone-8 oxidoreductase, EC 1.1.5.3
   Glycerol-3-phosphate + Ubiquinone-8 → Glycerone-phosphate + Ubiquinol-8  (cytosol)
   Genes: NZ_CP042582_1_4623263_4621779

4. glycerol-3-phosphate dehydrogenase (menaquinone-8), EC 1.1.5.3
   Glycerol-3-phosphate + Menaquinone 8 → Glycerone-phosphate + Menaquinol 8  (cytosol)
   Genes: NZ_CP042582_1_4623263_4621779

5. anaerobic glycerol-3-phosphate dehydrogenase, EC 1.1.5.3
   Glycerol-3-phosphate + 2-Demethylmenaquinone 8 → Glycerone-phosphate + 2-Demethylmenaquinol 8  (cytosol)
   Genes: NZ_CP042582_1_4623263_4621779

6. glycerol-3-phosphate dehydrogenase (methylmenaquinone 7), EC 1.1.5.3
   Glycerol-3-phosphate + methylmenaquinone 7 → Glycerone-phosphate + methymenaquinol 7  (cytosol)
   Genes: NZ_CP042582_1_4623263_4621779

7. sn-glycerol 3-phosphate:ubiquinone oxidoreductase, EC 1.1.5.3
   Glycerol-3-phosphate + Q → Glycerone-phosphate + QH2  (cytosol)
   Genes: NZ_CP042582_1_4623263_4621779

8. sn-glycerol 3-phosphate:quinone oxidoreductase, EC 1.1.5.3
   Glycerol-3-phosphate + Chinone → Glycerone-phosphate + Quinol  (cytosol)
   Genes: NZ_CP042582_1_4623263_4621779

Subsystem: glycerol-3-phosphate shuttle